Organism: Mastigocoleus testarum BC008. Proteins placed by automatic annotation (unreviewed entries).

Sub-pathway: N(2)-acetyl-L-ornithine from L-glutamate
Step 1 of 4: amino-acid N-acetyltransferase (EC 2.3.1.1); glutamate N-acetyltransferase (EC 2.3.1.35). Genes: argJ (BC008_04050, A0A0V7ZY48)
  L-glutamate + acetyl-CoA = N-acetyl-L-glutamate + CoA + H(+) [RHEA:24292]
  N(2)-acetyl-L-ornithine + L-glutamate = N-acetyl-L-glutamate + L-ornithine [RHEA:15349]
Step 2 of 4: acetylglutamate kinase (EC 2.7.2.8). Genes: argB (BC008_43735, A0A0V7ZT48)
  N-acetyl-L-glutamate + ATP = N-acetyl-L-glutamyl 5-phosphate + ADP [RHEA:14629]
Step 3 of 4: N-acetyl-gamma-glutamyl-phosphate reductase (EC 1.2.1.38). Genes: argC (BC008_16945, A0A0V7ZJ49), argC (BC008_40355, A0A0V7ZJS7)
  N-acetyl-L-glutamate 5-semialdehyde + phosphate + NADP(+) = N-acetyl-L-glutamyl 5-phosphate + NADPH + H(+) [RHEA:21588]
Step 4 of 4: acetylornithine transaminase (EC 2.6.1.11). Genes: argD (BC008_23185, A0A0V7ZML1)
  N(2)-acetyl-L-ornithine + 2-oxoglutarate = N-acetyl-L-glutamate 5-semialdehyde + L-glutamate [RHEA:18049]

Sub-pathway: carbamoyl phosphate from bicarbonate
Step 1 of 1: carbamoyl-phosphate synthase (glutamine-hydrolyzing) (EC 6.3.5.5). Genes: carA (BC008_44965, A0A0V8A161)
  hydrogencarbonate + L-glutamine + 2 ATP + H2O = carbamoyl phosphate + L-glutamate + 2 ADP + phosphate + 2 H(+) [RHEA:18633]
  L-glutamine + H2O = L-glutamate + NH4(+) [RHEA:15889]
Step 1 of 1: carbamoyl-phosphate synthase (glutamine-hydrolyzing) (EC 6.3.5.5); carbamoyl-phosphate synthase (ammonia) (EC 6.3.4.16). Genes: carB (BC008_19230, A0A0V7ZKF5)
  hydrogencarbonate + L-glutamine + 2 ATP + H2O = carbamoyl phosphate + L-glutamate + 2 ADP + phosphate + 2 H(+) [RHEA:18633]
  hydrogencarbonate + NH4(+) + 2 ATP = carbamoyl phosphate + 2 ADP + phosphate + 2 H(+) [RHEA:18029]

Sub-pathway: L-arginine from L-ornithine and carbamoyl phosphate
Step 2 of 3: argininosuccinate synthase (EC 6.3.4.5). Genes: argG (BC008_34915, A0A0V7ZWX3)
  L-citrulline + L-aspartate + ATP = 2-(N(omega)-L-arginino)succinate + AMP + diphosphate + H(+) [RHEA:10932]
Step 3 of 3: argininosuccinate lyase (EC 4.3.2.1). Genes: argH (BC008_06765, A0A0V8A0N1)
  2-(N(omega)-L-arginino)succinate = fumarate + L-arginine [RHEA:24020]

Pathway: L-arginine biosynthesis (amino-acid biosynthesis) in Mastigocoleus testarum BC008.
